Organism: Mus musculus (translated from human by orthology)

Regulation collected from pathway and interaction resources:
- Rbl2 (Retinoblastoma-like protein 2) activates [this gene product] [CancerCellMap, HINT, HPRD, Lit-BM-17, NetPath, SPIKE, Wang; PMID 7760804, 16600870, 17531812, 11756542, 15838517]
- Cdk2 (Cyclin-dependent kinase 2) activates [this gene product] [SIGNOR, Wang, phosphoELM; PMID 10783242]
- Creb1 (Cyclic AMP-responsive element-binding protein 1) activates [this gene product] [SPIKE; PMID 20864035]
- Smad3 (SMAD family member 3) activates [this gene product] [Cui2007, HPRD, NetPath, SPIKE, Wang; PMID 12150994]
- Smad4 (SMAD family member 4) activates [this gene product] [CancerCellMap, NetPath, Wang; PMID 12150994]
- Signalling regulators without a cited paper, each activates [this gene product]: Ccne1, Smad2 [Wang]
- Ar (Androgen receptor) regulates transcription of [this gene product] [HTRIdb; PMID 20610535]
- Phosphorylation at Thr251 by Cdk2 [PhosphoSite, SIGNOR; PMID 10783242]; Ccne2 [PhosphoSite, SIGNOR; PMID 10783242]
- Binding partners, no direction known: Crebbp [HPRD, Wang; PMID 10783242]; E2f4 [CancerCellMap, NetPath, Wang; PMID 12150994]; [this gene product] [CancerCellMap, HINT, NetPath; PMID 12150994, 28439018, 7760804]; Ep300 [HPRD, Wang; PMID 12789259, 7760804]; Jag1 [Cui2007, Wang]; Ptpn11 [Cui2007, Wang]; Rb1 [ELM, HINT, IntAct; PMID 12502741, 16360038]; Rbl1 [CancerCellMap, HINT, HPRD, NetPath, Wang; PMID 12150994, 28439018, 7760804, 7892279]; Tfdp1 [CancerCellMap, DIP, HINT, HPRD, Lit-BM-17, NetPath, Wang; PMID 12150994, 7760804, 9464260, 28439018, 7892279, 27705803]

Target: E2f5
Identifier: Q61502
Protein name: Transcription factor E2F5